# Chromatin organisation > post-translational histone modification > histone lysine methylation > class-I histone methyltransferase activities > PRC2 histone methylation complex > associated protein factors > chromatin-silencing modulator (ALP2)

Organism: Oryza alta
Source: MapMan bin assignment (PLAZA 5.0)

Genes assigned to this bin (5):
GWHGAZTO010076, GWHGAZTO013288, GWHGAZTO038285, GWHGAZTO062317, GWHGAZTO087060

Identifier: 12.3.3.2.1.2.5
Parent bin: Chromatin organisation > post-translational histone modification > histone lysine methylation > class-I histone methyltransferase activities > PRC2 histone methylation complex > associated protein factors
